# Arginine biosynthesis - Actinoplanes sichuanensis
KEGG pathway asic00220
Organism: Actinoplanes sichuanensis (Prokaryotes > Bacteria > Actinomycetota > Actinoplanes)
Projected from a reference pathway through KEGG orthologs, so not all of it need apply to this organism.
Class: Metabolism > Amino acid metabolism

## Ornithine biosynthesis, glutamate => ornithine (module M00028, complete in this genome)
Step 1: L-Glutamate => N-Acetyl-L-glutamate. Acetyl-CoA + L-Glutamate <=> CoA + N-Acetyl-L-glutamate (R00259, EC 2.3.1.1). Catalysed by amino-acid N-acetyltransferase: Q0Z83_080330; glutamate N-acetyltransferase / amino-acid N-acetyltransferase: argJ (Q0Z83_108390); N-acetylglutamate synthase: Q0Z83_096200.
Step 2: N-Acetyl-L-glutamate => N-Acetyl-L-glutamate 5-phosphate. ATP + N-Acetyl-L-glutamate <=> ADP + N-Acetyl-L-glutamate 5-phosphate (R02649, EC 2.7.2.8). Catalysed by acetylglutamate kinase: argB (Q0Z83_108400).
Step 3: N-Acetyl-L-glutamate 5-phosphate => N-Acetyl-L-glutamate 5-semialdehyde. N-Acetyl-L-glutamate 5-semialdehyde + Orthophosphate + NADP+ <=> N-Acetyl-L-glutamate 5-phosphate + NADPH + H+ (R03443, EC 1.2.1.38). Catalysed by N-acetyl-gamma-glutamyl-phosphate reductase: argC (Q0Z83_108380).
Step 4: N-Acetyl-L-glutamate 5-semialdehyde => N-Acetylornithine. N-Acetylornithine + 2-Oxoglutarate <=> N-Acetyl-L-glutamate 5-semialdehyde + L-Glutamate (R02283, EC 2.6.1.11). Catalysed by acetylornithine/N-succinyldiaminopimelate aminotransferase: Q0Z83_108410.
Step 5: N-Acetylornithine => L-Ornithine. N-Acetylornithine + H2O <=> Acetate + L-Ornithine (R00669, EC 3.5.1.16). Catalysed by acetylornithine deacetylase: Q0Z83_036540. Alternatively: N-Acetylornithine + L-Glutamate <=> L-Ornithine + N-Acetyl-L-glutamate (R02282, EC 2.3.1.35). Catalysed by glutamate N-acetyltransferase / amino-acid N-acetyltransferase: argJ.

## Ornithine-ammonia cycle (module M00978, complete in this genome)
Step 1: Ammonia => L-Glutamine. ATP + L-Glutamate + Ammonia <=> ADP + Orthophosphate + L-Glutamine (R00253, EC 6.3.1.2). Catalysed by glutamine synthetase: Q0Z83_100270, Q0Z83_059230, Q0Z83_068080, glnA_1 (Q0Z83_073780), glnA_2 (Q0Z83_074180).
Step 2: L-Glutamine => Carbamoyl phosphate. 2 ATP + L-Glutamine + HCO3- + H2O <=> 2 ADP + Orthophosphate + L-Glutamate + Carbamoyl phosphate (R00575, EC 6.3.5.5). Catalysed by carbamoyl-phosphate synthase large subunit: carB (Q0Z83_107800); carbamoyl-phosphate synthase small subunit: carA (Q0Z83_107790).
Step 3: Carbamoyl phosphate => L-Citrulline. Carbamoyl phosphate + L-Ornithine <=> Orthophosphate + L-Citrulline (R01398, EC 2.1.3.3). Catalysed by ornithine carbamoyltransferase: argF_2 (Q0Z83_108420), argF_1 (Q0Z83_019910).
Step 4: L-Citrulline => N-(L-Arginino)succinate. ATP + L-Citrulline + L-Aspartate <=> AMP + Diphosphate + N-(L-Arginino)succinate (R01954, EC 6.3.4.5). Catalysed by argininosuccinate synthase: argG (Q0Z83_108450).
Step 5: N-(L-Arginino)succinate => L-Arginine. N-(L-Arginino)succinate <=> Fumarate + L-Arginine (R01086, EC 4.3.2.1). Catalysed by argininosuccinate lyase: argH (Q0Z83_108470).
Step 6: L-Arginine => CO2 + Ammonia. L-Arginine + 2 H2O <=> L-Ornithine + CO2 + 2 Ammonia (R13308, EC 3.5.3.27). Catalysed by arginine dihydrolase: Q0Z83_097370, Q0Z83_088880.

## Further reactions
- N-Acetyl-L-citrulline => L-Citrulline. N-Acetyl-L-citrulline + H2O <=> Acetate + L-Citrulline (R09107, EC 3.5.1.16). Catalysed by acetylornithine deacetylase: Q0Z83_036540.
- L-Glutamate <=> Ammonia. L-Glutamate + NAD+ + H2O <=> 2-Oxoglutarate + Ammonia + NADH + H+ (R00243, EC 1.4.1.2). Catalysed by glutamate dehydrogenase: Q0Z83_098310.
- Ammonia <=> Carbamoyl phosphate. ATP + Ammonia + HCO3- <=> ADP + Carbamoyl phosphate + H2O (R00150, EC 2.7.2.2). Catalysed by carbamate kinase: Q0Z83_019920.
- L-Arginine <=> L-Citrulline. L-Arginine + H2O <=> L-Citrulline + Ammonia (R00552, EC 3.5.3.6). Catalysed by arginine deiminase: arcA (Q0Z83_089020), Q0Z83_019900.
- L-Arginine <=> L-Citrulline. 2 L-Arginine + 3 Reduced flavodoxin + 4 Oxygen <=> 2 L-Citrulline + 2 Nitric oxide + 3 Oxidized flavodoxin + 4 H2O (R11711, EC 1.14.14.47). Catalysed by nitric-oxide synthase, bacterial: Q0Z83_097760.
- L-Glutamine => Ammonia. L-Glutamine + H2O <=> L-Glutamate + Ammonia (R00256, EC 3.5.1.2, 6.3.5.5). Catalysed by carbamoyl-phosphate synthase large subunit: carB; carbamoyl-phosphate synthase small subunit: carA; phosphoribosylformylglycinamidine synthase subunit PurQ / glutaminase: purQ (Q0Z83_086840).
- Urea-1-carboxylate => CO2. Urea-1-carboxylate + H2O <=> 2 CO2 + 2 Ammonia (R00005, EC 3.5.1.54). Catalysed by allophanate hydrolase: atzF (Q0Z83_076710).
- Urea => Ammonia + HCO3-. Urea + 2 H2O <=> HCO3- + 2 Ammonia (R13420, EC 3.5.1.5). Catalysed by urease subunit alpha: Q0Z83_107300; urease subunit beta: Q0Z83_107310; urease subunit gamma: Q0Z83_107320.
- 2-Oxoglutarate => L-Glutamate. L-Alanine + 2-Oxoglutarate <=> Pyruvate + L-Glutamate (R00258, EC 2.6.1.2). Catalysed by alanine-synthesizing transaminase: Q0Z83_010120.

## Modules complete in this genome
- Ornithine biosynthesis, glutamate => ornithine (M00028)
- Arginine biosynthesis, ornithine => arginine (M00844)
- Ornithine-ammonia cycle (M00978)
